EMBL GEMs Bacillus enclensis SGD 1123: Cell Envelope Biosynthesis
Organism: Bacillus enclensis SGD 1123
101 reactions and 34 genes.
The model file names no subsystems; reactions are grouped by the subsystem or pathway that their identifiers have in BiGG, VMH, KEGG or MetaCyc, so a group may be only a fragment of its pathway.

1. 3-oxoacyl-[acyl-carrier-protein] reductase (n-C4:0) (3OAR40), EC 1.1.1.100
   Acetoacetyl-ACP + H+ + NADPH <-> (3R)-3-Hydroxyacyl-[acyl-carrier protein] + NADP+  (cytosol)
   Genes: WP_058299488.1 or WP_058299586.1

2. 3-hydroxyacyl-[acyl-carrier-protein] dehydratase (n-C4:0) (3HAD40), EC 4.2.1.58
   (3R)-3-Hydroxyacyl-[acyl-carrier protein] -> But-2-enoyl-[acyl-carrier protein] + H2O  (cytosol)

3. Enoyl-[acyl-carrier-protein] reductase (NADH) (n-C4:0) (EAR40x), EC 2.3.1.-
   But-2-enoyl-[acyl-carrier protein] + H+ + NADH -> Butyryl-ACP (n-C4:0ACP) + NAD+  (cytosol)
   Genes: WP_032089001.1

4. 3-oxoacyl-[acyl-carrier-protein] synthase (n-C6:0) (3OAS60), EC 2.3.1.86
   Butyryl-ACP (n-C4:0ACP) + H+ + Malonyl-[acyl-carrier protein] -> 3-Oxohexanoyl-[acyl-carrier protein] + Acyl carrier protein + CO2  (cytosol)
   Genes: WP_058298213.1

5. 3-oxoacyl-[acyl-carrier-protein] reductase (n-C6:0) (3OAR60), EC 2.3.1.86
   3-Oxohexanoyl-[acyl-carrier protein] + H+ + NADPH <-> (R)-3-Hydroxyhexanoyl-[acyl-carrier protein] + NADP+  (cytosol)
   Genes: WP_058299488.1 or WP_058299586.1

6. 3-hydroxyacyl-[acyl-carrier-protein] dehydratase (n-C6:0) (3HAD60), EC 4.2.1.59
   (R)-3-Hydroxyhexanoyl-[acyl-carrier protein] -> H2O + Trans-Hex-2-enoyl-[acyl-carrier protein]  (cytosol)

7. Enoyl-[acyl-carrier-protein] reductase (NADH) (n-C6:0) (EAR60x), EC 2.3.1.-
   H+ + NADH + Trans-Hex-2-enoyl-[acyl-carrier protein] -> Hexanoyl-ACP (n-C6:0ACP) + NAD+  (cytosol)
   Genes: WP_032089001.1

8. 3-oxoacyl-[acyl-carrier-protein] synthase (n-C8:0) (3OAS80), EC 2.3.1.86
   H+ + Hexanoyl-ACP (n-C6:0ACP) + Malonyl-[acyl-carrier protein] -> 3-Oxooctanoyl-[acyl-carrier protein] + Acyl carrier protein + CO2  (cytosol)
   Genes: WP_058298213.1

9. 3-oxoacyl-[acyl-carrier-protein] reductase (n-C8:0) (3OAR80), EC 2.3.1.86
   3-Oxooctanoyl-[acyl-carrier protein] + H+ + NADPH <-> (R)-3-Hydroxyoctanoyl-[acyl-carrier protein] + NADP+  (cytosol)
   Genes: WP_058299488.1 or WP_058299586.1

10. 3-hydroxyacyl-[acyl-carrier-protein] dehydratase (n-C8:0) (3HAD80), EC 4.2.1.59
   (R)-3-Hydroxyoctanoyl-[acyl-carrier protein] -> H2O + Trans-Oct-2-enoyl-[acyl-carrier protein]  (cytosol)

11. Enoyl-[acyl-carrier-protein] reductase (NADH) (n-C8:0) (EAR80x), EC 2.3.1.-
   H+ + NADH + Trans-Oct-2-enoyl-[acyl-carrier protein] -> NAD+ + Octanoyl-ACP (n-C8:0ACP)  (cytosol)
   Genes: WP_032089001.1

12. 3-oxoacyl-[acyl-carrier-protein] synthase (n-C10:0) (3OAS100), EC 2.3.1.86
   H+ + Malonyl-[acyl-carrier protein] + Octanoyl-ACP (n-C8:0ACP) -> 3-Oxodecanoyl-[acyl-carrier protein] + Acyl carrier protein + CO2  (cytosol)
   Genes: WP_058298213.1

13. 3-oxoacyl-[acyl-carrier-protein] reductase (n-C10:0) (3OAR100), EC 2.3.1.86
   3-Oxodecanoyl-[acyl-carrier protein] + H+ + NADPH <-> (R)-3-Hydroxydecanoyl-[acyl-carrier protein] + NADP+  (cytosol)
   Genes: WP_058299488.1 or WP_058299586.1

14. 3-hydroxyacyl-[acyl-carrier-protein] dehydratase (n-C10:0) (3HAD100), EC 4.2.1.59
   (R)-3-Hydroxydecanoyl-[acyl-carrier protein] -> H2O + Trans-Dec-2-enoyl-[acyl-carrier protein]  (cytosol)

15. Enoyl-[acyl-carrier-protein] reductase (NADH) (n-C10:0) (EAR100x), EC 2.3.1.-
   H+ + NADH + Trans-Dec-2-enoyl-[acyl-carrier protein] -> Decanoyl-ACP (n-C10:0ACP) + NAD+  (cytosol)
   Genes: WP_032089001.1

16. 3-oxoacyl-[acyl-carrier-protein] synthase (n-C12:0) (3OAS120), EC 2.3.1.86
   Decanoyl-ACP (n-C10:0ACP) + H+ + Malonyl-[acyl-carrier protein] -> 3-Oxododecanoyl-[acyl-carrier protein] + Acyl carrier protein + CO2  (cytosol)
   Genes: WP_058298213.1

17. 3-oxoacyl-[acyl-carrier-protein] reductase (n-C12:0) (3OAR120), EC 2.3.1.86
   3-Oxododecanoyl-[acyl-carrier protein] + H+ + NADPH <-> (R)-3-Hydroxydodecanoyl-[acyl-carrier protein] + NADP+  (cytosol)
   Genes: WP_058299488.1 or WP_058299586.1

18. 3-hydroxyacyl-[acyl-carrier-protein] dehydratase (n-C12:0) (3HAD120), EC 4.2.1.59
   (R)-3-Hydroxydodecanoyl-[acyl-carrier protein] -> H2O + Trans-Dodec-2-enoyl-[acyl-carrier protein]  (cytosol)

19. Enoyl-[acyl-carrier-protein] reductase (NADH) (n-C12:0) (EAR120x), EC 2.3.1.-
   H+ + NADH + Trans-Dodec-2-enoyl-[acyl-carrier protein] -> Dodecanoyl-ACP (n-C12:0ACP) + NAD+  (cytosol)
   Genes: WP_032089001.1

20. 3-oxoacyl-[acyl-carrier-protein] synthase (n-C14:0) (3OAS140), EC 2.3.1.86
   Dodecanoyl-ACP (n-C12:0ACP) + H+ + Malonyl-[acyl-carrier protein] -> 3-Oxotetradecanoyl-[acyl-carrier protein] + Acyl carrier protein + CO2  (cytosol)
   Genes: WP_058298213.1

21. 3-oxoacyl-[acyl-carrier-protein] reductase (n-C14:0) (3OAR140), EC 2.3.1.86
   3-Oxotetradecanoyl-[acyl-carrier protein] + H+ + NADPH <-> (R)-3-Hydroxytetradecanoyl-[acyl-carrier protein] + NADP+  (cytosol)
   Genes: WP_058299488.1 or WP_058299586.1

22. 3-hydroxyacyl-[acyl-carrier-protein] dehydratase (n-C14:0) (3HAD140), EC 4.2.1.59
   (R)-3-Hydroxytetradecanoyl-[acyl-carrier protein] -> H2O + Trans-Tetradec-2-enoyl-[acyl-carrier protein]  (cytosol)

23. Enoyl-[acyl-carrier-protein] reductase (NADH) (n-C14:0) (EAR140x), EC 2.3.1.-
   H+ + NADH + Trans-Tetradec-2-enoyl-[acyl-carrier protein] -> Myristoyl-ACP (n-C14:0ACP) + NAD+  (cytosol)
   Genes: WP_032089001.1

24. 3-oxoacyl-[acyl-carrier-protein] synthase (n-C16:0) (3OAS160), EC 2.3.1.86
   H+ + Malonyl-[acyl-carrier protein] + Myristoyl-ACP (n-C14:0ACP) -> 3-Oxohexadecanoyl-[acyl-carrier protein] + Acyl carrier protein + CO2  (cytosol)
   Genes: WP_058298213.1

25. 3-oxoacyl-[acyl-carrier-protein] reductase (n-C16:0) (3OAR160), EC 2.3.1.86
   3-Oxohexadecanoyl-[acyl-carrier protein] + H+ + NADPH <-> R-3-hydroxypalmitoyl-[acyl-carrier protein] + NADP+  (cytosol)
   Genes: WP_058299488.1 or WP_058299586.1

26. 3-hydroxyacyl-[acyl-carrier-protein] dehydratase (n-C16:0) (3HAD160), EC 4.2.1.59
   R-3-hydroxypalmitoyl-[acyl-carrier protein] -> H2O + Trans-Hexadec-2-enoyl-[acyl-carrier protein]  (cytosol)

27. Enoyl-[acyl-carrier-protein] reductase (NADH) (n-C16:0) (EAR160x), EC 1.3.1.9
   H+ + NADH + Trans-Hexadec-2-enoyl-[acyl-carrier protein] -> NAD+ + Palmitoyl-ACP (n-C16:0ACP)  (cytosol)
   Genes: WP_032089001.1

28. 3-oxoacyl-[acyl-carrier-protein] synthase (n-C18:0) (3OAS180), EC 2.3.1.41
   H+ + Malonyl-[acyl-carrier protein] + Palmitoyl-ACP (n-C16:0ACP) -> 3-Oxooctadecanoyl-[acyl-carrier protein] + Acyl carrier protein + CO2  (cytosol)
   Genes: WP_058298213.1

29. 3-oxoacyl-[acyl-carrier-protein] reductase (n-C18:0) (3OAR180), EC 1.1.1.100
   3-Oxooctadecanoyl-[acyl-carrier protein] + H+ + NADPH <-> (R)-3-Hydroxyoctadecanoyl-[acyl-carrier protein] + NADP+  (cytosol)
   Genes: WP_058299488.1 or WP_058299586.1

30. 3-hydroxyacyl-[acyl-carrier-protein] dehydratase (n-C18:0) (3HAD180), EC 4.2.1.61
   (R)-3-Hydroxyoctadecanoyl-[acyl-carrier protein] -> H2O + Trans-octadec-2-enoyl-[acyl-carrier protein]  (cytosol)

31. Enoyl-[acyl-carrier-protein] reductase (NADH) (n-C18:0) (EAR180x), EC 1.3.1.9
   H+ + NADH + Trans-octadec-2-enoyl-[acyl-carrier protein] -> NAD+ + Octadecanoyl-ACP (n-C18:0ACP)  (cytosol)
   Genes: WP_032089001.1

32. Acyl-[acyl-carrier-protein] synthetase (n-C14:0) (AACPS1), EC 6.2.1.20
   Acyl carrier protein + ATP + Tetradecanoate (n-C14:0) -> AMP + Myristoyl-ACP (n-C14:0ACP) + Diphosphate  (cytosol)
   Genes: WP_058297131.1

33. Acyl-[acyl-carrier-protein] synthetase  (n-C16:0) (AACPS3), EC 6.2.1.20
   Acyl carrier protein + ATP + Hexadecanoate (n-C16:0) -> AMP + Palmitoyl-ACP (n-C16:0ACP) + Diphosphate  (cytosol)
   Genes: WP_058297131.1

34. Acyl-[acyl-carrier-protein] synthetase  (n-C16:1) (AACPS4)
   Acyl carrier protein + ATP + Hexadecenoate (n-C16:1) -> AMP + Cis-hexadec-9-enoyl-[acyl-carrier protein] (n-C16:1) + Diphosphate  (cytosol)
   Genes: WP_058297131.1

35. 3-oxoacyl-[acyl-carrier-protein] synthase (n-C18:1) (3OAS181), EC 2.3.1.179
   H+ + Cis-hexadec-9-enoyl-[acyl-carrier protein] (n-C16:1) + Malonyl-[acyl-carrier protein] -> 3-oxo-cis-vacc-11-enoyl-[acyl-carrier protein] + Acyl carrier protein + CO2  (cytosol)
   Genes: WP_058298213.1

36. 3-oxoacyl-[acyl-carrier-protein] reductase (n-C18:1) (3OAR181), EC 1.1.1.100
   3-oxo-cis-vacc-11-enoyl-[acyl-carrier protein] + H+ + NADPH -> (R)-3-hydroxy-cis-vacc-11-enoyl-[acyl-carrier protein] + NADP+  (cytosol)
   Genes: WP_058299488.1 or WP_058299586.1

37. 3-hydroxyacyl-[acyl-carrier-protein] dehydratase (n-C18:1) (3HAD181), EC 4.2.1.61
   (R)-3-hydroxy-cis-vacc-11-enoyl-[acyl-carrier protein] -> H2O + Trans-3-cis-11-vacceoyl-[acyl-carrier protein]  (cytosol)

38. Enoyl-[acyl-carrier-protein] reductase (NADH) (n-C18:1) (EAR181x), EC 1.3.1.9
   H+ + NADH + Trans-3-cis-11-vacceoyl-[acyl-carrier protein] -> NAD+ + Cis-octadec-11-enoyl-[acyl-carrier protein] (n-C18:1)  (cytosol)
   Genes: WP_032089001.1

39. Acyl-[acyl-carrier-protein] synthetase  (n-C18:1) (AACPS5)
   Acyl carrier protein + ATP + Octadecenoate (n-C18:1) -> AMP + Cis-octadec-11-enoyl-[acyl-carrier protein] (n-C18:1) + Diphosphate  (cytosol)
   Genes: WP_058297131.1

40. Acyl-[acyl-carrier-protein] synthetase  (n-C18:0) (AACPS6), EC 6.2.1.20
   Acyl carrier protein + ATP + Octadecanoate (n-C18:0) -> AMP + Octadecanoyl-ACP (n-C18:0ACP) + Diphosphate  (cytosol)
   Genes: WP_058297131.1

41. Acyl-[acyl-carrier-protein] synthetase  (n-C12:0) (AACPS7), EC 6.2.1.
   Acyl carrier protein + ATP + Dodecanoate (n-C12:0) -> AMP + Dodecanoyl-ACP (n-C12:0ACP) + Diphosphate  (cytosol)
   Genes: WP_058297131.1

42. Acyl-[acyl-carrier-protein] synthetase  (n-C10:0) (AACPS8), EC 6.2.1.20
   Acyl carrier protein + ATP + Decanoate (n-C10:0) -> AMP + Decanoyl-ACP (n-C10:0ACP) + Diphosphate  (cytosol)
   Genes: WP_058297131.1

43. Acyl-[acyl-carrier-protein] synthetase  (n-C8:0) (AACPS9), EC 6.2.1.
   Acyl carrier protein + ATP + Octanoate (n-C8:0) -> AMP + Octanoyl-ACP (n-C8:0ACP) + Diphosphate  (cytosol)
   Genes: WP_058297131.1

44. Trans-2-decenoyl-ACP isomerase (T2DECAI)
   Trans-Dec-2-enoyl-[acyl-carrier protein] <-> Cis-dec-3-enoyl-[acyl-carrier protein] (n-C10:1)  (cytosol)

45. 3-oxoacyl-[acyl-carrier-protein] synthase (n-C12:1) (3OAS121), EC 2.3.1.41
   Cis-dec-3-enoyl-[acyl-carrier protein] (n-C10:1) + H+ + Malonyl-[acyl-carrier protein] -> 3-oxo-cis-dodec-5-enoyl-[acyl-carrier protein] + Acyl carrier protein + CO2  (cytosol)
   Genes: WP_058298213.1

46. 3-oxoacyl-[acyl-carrier-protein] reductase (n-C12:1) (3OAR121), EC 1.1.1.100
   3-oxo-cis-dodec-5-enoyl-[acyl-carrier protein] + H+ + NADPH -> (R)-3-hydroxy-cis-dodec-5-enoyl-[acyl-carrier protein] + NADP+  (cytosol)
   Genes: WP_058299488.1 or WP_058299586.1

47. 3-hydroxyacyl-[acyl-carrier-protein] dehydratase (n-C12:1) (3HAD121), EC 4.2.1.61
   (R)-3-hydroxy-cis-dodec-5-enoyl-[acyl-carrier protein] -> H2O + Trans-3-cis-5-dodecenoyl-[acyl-carrier protein]  (cytosol)

48. Enoyl-[acyl-carrier-protein] reductase (NADH) (n-C12:1) (EAR121x), EC 1.3.1.9
   H+ + NADH + Trans-3-cis-5-dodecenoyl-[acyl-carrier protein] -> Cis-dodec-5-enoyl-[acyl-carrier protein] (n-C12:1) + NAD+  (cytosol)
   Genes: WP_032089001.1

49. 3-oxoacyl-[acyl-carrier-protein] synthase (n-C14:1) (3OAS141), EC 2.3.1.41
   Cis-dodec-5-enoyl-[acyl-carrier protein] (n-C12:1) + H+ + Malonyl-[acyl-carrier protein] -> 3-oxo-cis-myristol-7-eoyl-[acyl-carrier protein] + Acyl carrier protein + CO2  (cytosol)
   Genes: WP_058298213.1

50. 3-oxoacyl-[acyl-carrier-protein] reductase (n-C14:1) (3OAR141), EC 1.1.1.100
   3-oxo-cis-myristol-7-eoyl-[acyl-carrier protein] + H+ + NADPH -> (R)-3-hydroxy-cis-myristol-7-eoyl-[acyl-carrier protein] + NADP+  (cytosol)
   Genes: WP_058299488.1 or WP_058299586.1

51. 3-hydroxyacyl-[acyl-carrier-protein] dehydratase (n-C14:1) (3HAD141), EC 4.2.1.61
   (R)-3-hydroxy-cis-myristol-7-eoyl-[acyl-carrier protein] -> H2O + Trans-3-cis-7-myristoleoyl-[acyl-carrier protein]  (cytosol)

52. Enoyl-[acyl-carrier-protein] reductase (NADH) (n-C14:1) (EAR141x), EC 1.3.1.9
   H+ + NADH + Trans-3-cis-7-myristoleoyl-[acyl-carrier protein] -> NAD+ + Cis-tetradec-7-enoyl-[acyl-carrier protein] (n-C14:1)  (cytosol)
   Genes: WP_032089001.1

53. 3-oxoacyl-[acyl-carrier-protein] synthase (n-C16:1) (3OAS161), EC 2.3.1.41
   H+ + Malonyl-[acyl-carrier protein] + Cis-tetradec-7-enoyl-[acyl-carrier protein] (n-C14:1) -> 3-oxo-cis-palm-9-eoyl-[acyl-carrier protein] + Acyl carrier protein + CO2  (cytosol)
   Genes: WP_058298213.1

54. 3-oxoacyl-[acyl-carrier-protein] reductase (n-C16:1) (3OAR161), EC 1.1.1.100
   3-oxo-cis-palm-9-eoyl-[acyl-carrier protein] + H+ + NADPH -> (R)-3-hydroxy-cis-palm-9-eoyl-[acyl-carrier protein] + NADP+  (cytosol)
   Genes: WP_058299488.1 or WP_058299586.1

55. 3-hydroxyacyl-[acyl-carrier-protein] dehydratase (n-C16:1) (3HAD161), EC 4.2.1.61
   (R)-3-hydroxy-cis-palm-9-eoyl-[acyl-carrier protein] -> H2O + Trans-3-cis-9-palmitoleoyl-[acyl-carrier protein]  (cytosol)

56. Enoyl-[acyl-carrier-protein] reductase (NADH) (n-C16:1) (EAR161x), EC 1.3.1.9
   H+ + NADH + Trans-3-cis-9-palmitoleoyl-[acyl-carrier protein] -> Cis-hexadec-9-enoyl-[acyl-carrier protein] (n-C16:1) + NAD+  (cytosol)
   Genes: WP_032089001.1

57. D-alanine-D-alanine ligase (reversible) (ALAALAr), EC 6.3.2.4
   2 D-Alanine + ATP <-> ADP + D-Alanyl-D-alanine + H+ + Phosphate  (cytosol)
   Genes: WP_058299991.1

58. UDP-N-acetylmuramoyl-L-alanyl-D-glutamyl-meso-2,6-diaminopimeloyl-D-alanyl-D-alanine synthetase (UGMDDS), EC 6.3.2.10
   D-Alanyl-D-alanine + ATP + UDP-N-acetylmuramoyl-L-alanyl-D-gamma-glutamyl-meso-2,6-diaminopimelate -> ADP + H+ + Phosphate + UDP-N-acetylmuramoyl-L-alanyl-D-glutamyl-meso-2,6-diaminopimeloyl-D-alanyl-D-alanine  (cytosol)
   Genes: WP_058299992.1

59. Phospho-N-acetylmuramoyl-pentapeptide-transferase (meso-2,6-diaminopimelate) (PAPPT3), EC 2.7.8.13
   Undecaprenyl phosphate + UDP-N-acetylmuramoyl-L-alanyl-D-glutamyl-meso-2,6-diaminopimeloyl-D-alanyl-D-alanine -> Undecaprenyl-diphospho-N-acetylmuramoyl-L-alanyl-D-glutamyl-meso-2,6-diaminopimeloyl-D-alanyl-D-alanine + UMP  (cytosol)
   Genes: WP_032088931.1

60. UDP-N-acetylglucosamine-N-acetylmuramyl-(pentapeptide)pyrophosphoryl-undecaprenol N-acetylglucosamine transferase (UAGPT3), EC 2.4.1.227
   UDP-N-acetyl-D-glucosamine + Undecaprenyl-diphospho-N-acetylmuramoyl-L-alanyl-D-glutamyl-meso-2,6-diaminopimeloyl-D-alanyl-D-alanine -> H+ + Undecaprenyl-diphospho-N-acetylmuramoyl-(N-acetylglucosamine)-L-ala-D-glu-meso-2,6-diaminopimeloyl-D-ala-D-ala + UDP  (cytosol)
   Genes: WP_058297570.1 or WP_082641584.1

61. Fatty-acid-CoA ligase (decanoate transport via vectoral Co-A coupling) (FACOAL100t2pp)
   ATP [cytosol] + CoA [cytosol] + Decanoate (n-C10:0) [periplasm] + H+ [periplasm] -> AMP [cytosol] + Decanoyl-CoA (n-C10:0CoA) [cytosol] + H+ [cytosol] + Diphosphate [cytosol]
   Genes: WP_058297265.1 or WP_058298174.1 or WP_058298854.1 or WP_058299846.1

62. Fatty-acid-CoA thioesterase (decanoate) (FACOAE100), EC 3.1.2.2
   Decanoyl-CoA (n-C10:0CoA) + H2O -> CoA + Decanoate (n-C10:0) + H+  (cytosol)

63. Fatty-acid-CoA ligase (dodecanoate transport via vectoral Co-A coupling) (FACOAL120t2pp)
   ATP [cytosol] + CoA [cytosol] + Dodecanoate (n-C12:0) [periplasm] + H+ [periplasm] -> AMP [cytosol] + Dodecanoyl-CoA (n-C12:0CoA) [cytosol] + H+ [cytosol] + Diphosphate [cytosol]
   Genes: WP_058297265.1 or WP_058298174.1 or WP_058298854.1 or WP_058299846.1

64. Fatty-acid-CoA ligase (tetradecanoate transport via vectoral Co-A coupling) (FACOAL140t2pp)
   ATP [cytosol] + CoA [cytosol] + H+ [periplasm] + Tetradecanoate (n-C14:0) [periplasm] -> AMP [cytosol] + H+ [cytosol] + Diphosphate [cytosol] + Tetradecanoyl-CoA (n-C14:0CoA) [cytosol]
   Genes: WP_058297265.1 or WP_058298174.1 or WP_058298854.1 or WP_058299846.1

65. Fatty-acid-CoA thioesterase (tetradecanoate) (FACOAE140), EC 3.1.2.2
   H2O + Tetradecanoyl-CoA (n-C14:0CoA) -> CoA + H+ + Tetradecanoate (n-C14:0)  (cytosol)
   Genes: WP_032085621.1

66. Fatty-acid-CoA ligase (tetradecenoate transport via vectoral Co-A coupling) (FACOAL141t2pp)
   ATP [cytosol] + CoA [cytosol] + H+ [periplasm] + Tetradecenoate (n-C14:1) [periplasm] -> AMP [cytosol] + H+ [cytosol] + Diphosphate [cytosol] + Tetradecenoyl-CoA (n-C14:1CoA) [cytosol]
   Genes: WP_058297265.1 or WP_058298174.1 or WP_058298854.1 or WP_058299846.1

67. Fatty-acid-CoA thioesterase (tetradecenoate) (FACOAE141)
   H2O + Tetradecenoyl-CoA (n-C14:1CoA) -> CoA + H+ + Tetradecenoate (n-C14:1)  (cytosol)

68. Fatty-acid-CoA ligase (hexadecanoate transport via vectoral Co-A coupling) (FACOAL160t2pp)
   ATP [cytosol] + CoA [cytosol] + H+ [periplasm] + Hexadecanoate (n-C16:0) [periplasm] -> AMP [cytosol] + H+ [cytosol] + Palmitoyl-CoA (n-C16:0CoA) [cytosol] + Diphosphate [cytosol]
   Genes: WP_058297265.1 or WP_058298174.1 or WP_058298854.1 or WP_058299846.1

69. Fatty-acid-CoA thioesterase (hexadecanoate) (FACOAE160), EC 3.1.2.22
   H2O + Palmitoyl-CoA (n-C16:0CoA) -> CoA + H+ + Hexadecanoate (n-C16:0)  (cytosol)
   Genes: WP_032085621.1

70. Fatty-acid-CoA ligase (hexadecenoate transport via vectoral Co-A coupling) (FACOAL161t2pp)
   ATP [cytosol] + CoA [cytosol] + H+ [periplasm] + Hexadecenoate (n-C16:1) [periplasm] -> AMP [cytosol] + H+ [cytosol] + Hexadecenoyl-CoA (n-C16:1CoA) [cytosol] + Diphosphate [cytosol]
   Genes: WP_058297265.1 or WP_058298174.1 or WP_058298854.1 or WP_058299846.1

71. Fatty-acid-CoA thioesterase (hexadecenoate) (FACOAE161)
   H2O + Hexadecenoyl-CoA (n-C16:1CoA) -> CoA + H+ + Hexadecenoate (n-C16:1)  (cytosol)
   Genes: WP_032085621.1

72. Fatty-acid-CoA ligase (octadecanoate transport via vectoral Co-A coupling) (FACOAL180t2pp)
   ATP [cytosol] + CoA [cytosol] + H+ [periplasm] + Octadecanoate (n-C18:0) [periplasm] -> AMP [cytosol] + H+ [cytosol] + Diphosphate [cytosol] + Stearoyl-CoA (n-C18:0CoA) [cytosol]
   Genes: WP_058297265.1 or WP_058298174.1 or WP_058298854.1 or WP_058299846.1

73. Fatty-acid-CoA ligase (octadecenoate transport via vectoral Co-A coupling) (FACOAL181t2pp)
   ATP [cytosol] + CoA [cytosol] + H+ [periplasm] + Octadecenoate (n-C18:1) [periplasm] -> AMP [cytosol] + H+ [cytosol] + Octadecenoyl-CoA (n-C18:1CoA) [cytosol] + Diphosphate [cytosol]
   Genes: WP_058297265.1 or WP_058298174.1 or WP_058298854.1 or WP_058299846.1

74. Fatty-acid-CoA ligase (hexanoate transport via vectoral Co-A coupling) (FACOAL60t2pp)
   ATP [cytosol] + CoA [cytosol] + H+ [periplasm] + Hexanoate (n-C6:0) [periplasm] -> AMP [cytosol] + H+ [cytosol] + Hexanoyl-CoA (n-C6:0CoA) [cytosol] + Diphosphate [cytosol]
   Genes: WP_058297265.1 or WP_058298174.1 or WP_058298854.1 or WP_058299846.1

75. Fatty-acid-CoA ligase (octanoate transport via vectoral Co-A coupling) (FACOAL80t2pp)
   ATP [cytosol] + CoA [cytosol] + H+ [periplasm] + Octanoate (n-C8:0) [periplasm] -> AMP [cytosol] + H+ [cytosol] + Octanoyl-CoA (n-C8:0CoA) [cytosol] + Diphosphate [cytosol]
   Genes: WP_058297265.1 or WP_058298174.1 or WP_058298854.1 or WP_058299846.1

76. Fatty-acid-CoA thioesterase (octanoate) (FACOAE80)
   H2O + Octanoyl-CoA (n-C8:0CoA) -> CoA + H+ + Octanoate (n-C8:0)  (cytosol)

77. Glucosamine-1-phosphate N-acetyltransferase (G1PACT), EC 2.3.1.157
   Acetyl-CoA + D-Glucosamine 1-phosphate -> N-Acetyl-D-glucosamine 1-phosphate + CoA + H+  (cytosol)
   Genes: WP_058300021.1 or WP_074440043.1

78. UDP-N-acetylglucosamine diphosphorylase (UAGDP), EC 2.7.7.23
   N-Acetyl-D-glucosamine 1-phosphate + H+ + UTP -> Diphosphate + UDP-N-acetyl-D-glucosamine  (cytosol)
   Genes: WP_058300021.1 or WP_074440043.1

79. UDP-N-acetylglucosamine 1-carboxyvinyltransferase (UAGCVT), EC 2.5.1.7
   Phosphoenolpyruvate + UDP-N-acetyl-D-glucosamine -> Phosphate + UDP-N-acetyl-3-O-(1-carboxyvinyl)-D-glucosamine  (cytosol)
   Genes: WP_032086913.1 or WP_032086944.1

80. UDP-N-acetylenolpyruvoylglucosamine reductase (UAPGR), EC 1.3.1.98
   H+ + NADPH + UDP-N-acetyl-3-O-(1-carboxyvinyl)-D-glucosamine -> NADP+ + UDP-N-acetylmuramate  (cytosol)
   Genes: WP_058299547.1

81. UDP-N-acetylmuramoyl-L-alanine synthetase (UAMAS), EC 6.3.2.8
   L-Alanine + ATP + UDP-N-acetylmuramate -> ADP + H+ + Phosphate + UDP-N-acetylmuramoyl-L-alanine  (cytosol)
   Genes: WP_032087313.1

82. UDP-N-acetylmuramoyl-L-alanyl-D-glutamate synthetase (UAMAGS), EC 6.3.2.9
   ATP + D-Glutamate + UDP-N-acetylmuramoyl-L-alanine -> ADP + H+ + Phosphate + UDP-N-acetylmuramoyl-L-alanyl-D-glutamate  (cytosol)
   Genes: WP_058298365.1

83. UDP-N-acetylmuramoyl-L-alanyl-D-glutamyl-meso-2,6-diaminopimelate synthetase (UAAGDS), EC 6.3.2.13
   Meso-2,6-Diaminoheptanedioate + ATP + UDP-N-acetylmuramoyl-L-alanyl-D-glutamate -> ADP + H+ + Phosphate + UDP-N-acetylmuramoyl-L-alanyl-D-gamma-glutamyl-meso-2,6-diaminopimelate  (cytosol)
   Genes: WP_032088932.1 or WP_058298284.1

84. Glutamine-fructose-6-phosphate transaminase (GF6PTA), EC 2.6.1.16
   D-Fructose 6-phosphate + L-Glutamine -> D-Glucosamine 6-phosphate + L-Glutamate  (cytosol)
   Genes: WP_032085320.1 or WP_058299263.1

85. Phosphoglucosamine mutase (PGAMT), EC 5.4.2.10
   D-Glucosamine 1-phosphate <-> D-Glucosamine 6-phosphate  (cytosol)
   Genes: WP_032085319.1

86. Murein D,D-carboxypeptidase (murein5p3p) (periplasm) (MDDCP5ex), EC 3.4.16.4
   H2O + Two linked disacharide pentapeptide and tripeptide murein units (uncrosslinked, middle of chain) -> D-Alanine + Two linked disacharide tetrapeptide and tripeptide murein units (uncrosslinked, middle of chain)  (extracellular space)
   Genes: WP_058297669.1

87. Myo-inositol 1-phosphatase (MI1PP), EC 3.1.3.25
   H2O + 1D-myo-Inositol 1-phosphate -> Myo-Inositol + Phosphate  (cytosol)
   Genes: WP_074439989.1

88. Murein polymerizing transglycosylase (MPTGex)
   2 Undecaprenyl-diphospho-N-acetylmuramoyl-(N-acetylglucosamine)-L-ala-D-glu-meso-2,6-diaminopimeloyl-D-ala-D-ala -> 2 H+ + Two linked disacharide pentapeptide murein units (uncrosslinked, middle of chain) + 2 Undecaprenyl diphosphate  (extracellular space)
   Genes: WP_058297620.1

89. Murein crosslinking transpeptidase 1A:(A2pm->D-ala) (periplasm) (MCTP1Aex)
   Two linked disacharide pentapeptide murein units (uncrosslinked, middle of chain) -> D-Alanine + Two disacharide linked murein units, pentapeptide crosslinked tetrapeptide (A2pm->D-ala) (middle of chain)  (extracellular space)
   Genes: WP_058297620.1

90. Murein D,D-carboxypeptidase (murein5px4p) (periplasm) (MDDCP1ex), EC 3.4.16.4
   H2O + Two disacharide linked murein units, pentapeptide crosslinked tetrapeptide (A2pm->D-ala) (middle of chain) -> D-Alanine + Two disacharide linked murein units, tetrapeptide corsslinked tetrapeptide (A2pm->D-ala) (middle of chain)  (extracellular space)
   Genes: WP_058297669.1

91. Murein crosslinking transpeptidase 1B:(A2pm->A2pm) (periplasm) (MCTP1Bex)
   Two linked disacharide pentapeptide murein units (uncrosslinked, middle of chain) -> D-Alanyl-D-alanine + Two disacharide linked murein units, pentapeptide corsslinked tripeptide (A2pm->A2pm) (middle of chain)  (extracellular space)
   Genes: WP_058297620.1

92. Murein D,D-carboxypeptidase (murein5p5p) (periplasm) (MDDCP3ex), EC 3.4.16.4
   H2O + Two linked disacharide pentapeptide murein units (uncrosslinked, middle of chain) -> D-Alanine + Two linked disacharide pentapeptide and tetrapeptide murein units (uncrosslinked, middle of chain)  (extracellular space)
   Genes: WP_058297669.1

93. Murein D,D-carboxypeptidase (murein5p4p) (periplasm) (MDDCP4ex), EC 3.4.16.4
   H2O + Two linked disacharide pentapeptide and tetrapeptide murein units (uncrosslinked, middle of chain) -> D-Alanine + Two linked disacharide tetrapeptide murein units (uncrosslinked, middle of chain)  (extracellular space)
   Genes: WP_058297669.1

94. Murein polymerizing transglycosylase 2 (three linked units) (MPTG2ex)
   Two linked disacharide pentapeptide murein units (uncrosslinked, middle of chain) + Undecaprenyl-diphospho-N-acetylmuramoyl-(N-acetylglucosamine)-L-ala-D-glu-meso-2,6-diaminopimeloyl-D-ala-D-ala -> H+ + Three linked disacharide pentapeptide murein units (uncrosslinked, middle of chain) + Undecaprenyl diphosphate  (extracellular space)
   Genes: WP_058297620.1

95. Murein crosslinking transpeptidase 1A:(A2pm->D-ala) (periplasm) (MCTP2Aex)
   Three linked disacharide pentapeptide murein units (uncrosslinked, middle of chain) -> 2 D-Alanine + Three disacharide linked murein units (pentapeptide crosslinked tetrapeptide (A2pm->D-ala) tetrapeptide corsslinked tetrapeptide (A2pm->D-ala)) (middle of chain)  (extracellular space)
   Genes: WP_058297620.1

96. Murein D,D-carboxypeptidase (murein5px4px4p) (periplasm) (MDDCP2ex), EC 3.4.16.4
   H2O + Three disacharide linked murein units (pentapeptide crosslinked tetrapeptide (A2pm->D-ala) tetrapeptide corsslinked tetrapeptide (A2pm->D-ala)) (middle of chain) -> D-Alanine + Three disacharide linked murein units (tetrapeptide crosslinked tetrapeptide (A2pm->D-ala) & tetrapeptide corsslinked tetrapeptide (A2pm->D-ala)) (middle of chain)  (extracellular space)
   Genes: WP_058297669.1

97. Undecaprenyl-diphosphatase (periplasm) (UDCPDPex)
   H2O + Undecaprenyl diphosphate -> H+ + Phosphate + Undecaprenyl phosphate  (extracellular space)
   Genes: WP_032088035.1

98. Undecaprenyl-diphosphatase (UDCPDP)
   H2O + Undecaprenyl diphosphate -> H+ + Phosphate + Undecaprenyl phosphate  (cytosol)
   Genes: WP_032088035.1 or WP_058299019.1

99. UDPglucose 6-dehydrogenase (UDPGD), EC 1.1.1.22
   H2O + 2 NAD+ + UDPglucose -> 3 H+ + 2 NADH + UDP-D-glucuronate  (cytosol)
   Genes: WP_058297092.1

100. GDP-mannose phyrophosphatase (GDPMNP), EC 3.6.1.21
   GDP-D-mannose + H2O -> GMP + 2 H+ + D-Mannose 1-phosphate  (cytosol)

101. Mannose-1-phosphate guanylyltransferase (GDP) (MAN1PT2), EC 2.7.7.22
   GDP + H+ + D-Mannose 1-phosphate -> GDP-D-mannose + Phosphate  (cytosol)
   Genes: WP_058299285.1